XMP biosynthesis via de novo pathway in Pseudacidovorax intermedius

Class: Purine metabolism. Proteins placed by automatic annotation (unreviewed entries).

Sub-pathway: XMP from IMP
Step 1 of 1: IMP dehydrogenase (EC 1.1.1.205). Genes: guaB (NS331_07725, A0A147H0D3), guaB (DFR41_12037, A0A370F333)
  IMP + NAD(+) + H2O = XMP + NADH + H(+) [RHEA:11708]
